EMBL GEMs Rouxiella chamberiensis 130333: 4 hydroxyphenylacetate catabolism
Organism: Rouxiella chamberiensis 130333
7 reactions and 4 genes.
The model file names no subsystems; reactions are grouped by the subsystem or pathway that their identifiers have in BiGG, VMH, KEGG or MetaCyc, so a group may be only a fragment of its pathway.

1. 4 hydroxyphenylacetate 3 monooxygenase FADH2, EC 1.14.14.9
   FADH2 + O2 + 4-Hydroxyphenylacetate => FAD + H2O + 3-4-Dihydroxyphenylacetate  (cytosol)
   Genes: WP_045049279.1

2. 3 4 dihydroxyphenylacetate 2 3 dioxygenase, EC 1.13.11.15
   O2 + 3-4-Dihydroxyphenylacetate => H+ + 2-Hydroxy-5-carboxymethylmuconate-Semialdehyde  (cytosol)

3. 4 carboxy 2 hydroxymuconate 6 semialdehyde dehydrogenase, EC 1.2.1.60
   H2O + NAD+ + 2-Hydroxy-5-carboxymethylmuconate-Semialdehyde => 2 H+ + NADH + 5-Carboxymethyl-2-hydroxymuconate  (cytosol)

4. 4 hydroxyphenylacetate 3 monooxygenase nadh, EC 1.14.14.9
   H+ + NADH + O2 + 4-Hydroxyphenylacetate => H2O + NAD+ + 3-4-Dihydroxyphenylacetate  (cytosol)
   Genes: WP_045049279.1 or WP_045049280.1

5. 5 carboxy 2 oxohept 3 enedioate decarboxylation
   H+ + 5-Carboxy-2-oxohept-3-enedioate => CO2 + 2-Hydroxyhepta-2-4-dienedioate  (cytosol)
   Genes: WP_045048130.1 or WP_045049165.1

6. 2hh24dd hydratase
   H2O + 2-Hydroxyhepta-2-4-dienedioate => 4-Hydroxy-2-ketopimelate  (cytosol)

7. 4h2kpi Lyase, EC 4.1.2.52
   4-Hydroxy-2-ketopimelate => Pyruvate + Succinic semialdehyde  (cytosol)